Organism: Quadrisphaera granulorum. Proteins placed by automatic annotation (unreviewed entries).

Member: glucuronate isomerase (EC 5.3.1.12). Genes: BXY45_107126 (A0A316ABM3)
  D-glucuronate = D-fructuronate [RHEA:13049]

Pathway: pentose and glucuronate interconversion (carbohydrate metabolism) in Quadrisphaera granulorum.
